Organism: Carpinus fangiana
Source: MapMan bin assignment (PLAZA 5.0)

Genes assigned to this bin (1):
- Cfa009771

MapMan bin: Protein homeostasis > ubiquitin-proteasome system > N-degron pathways > Pro/N-degron pathway > GID ubiquitination complex > component GID5
Identifier: 19.2.1.3.1.5
Parent bin: Protein homeostasis > ubiquitin-proteasome system > N-degron pathways > Pro/N-degron pathway > GID ubiquitination complex
